# losartan pharmacodynamics pathway

Organism: Chinchilla lanigera
Source: Rat Genome Database Pathway Ontology annotations
Evidence codes: ISO sequence orthology

The pathway of losartan-target interaction and of the biochemical or physiological responses to drug. Losartan is an angiotensin II receptor type 1 antagonist used in the treatment of hypertension and heart failure. Genetic variations can cause differences in the response of the organism to the drug.

Genes annotated directly (3):
- Agtr1 (angiotensin II receptor type 1): ISO from SMPDB; ISO PMID:23487168
- Agt (angiotensinogen): ISO from SMPDB
- Ren (renin): ISO from SMPDB

Identifier: PW:0001464
Parent terms: is a losartan drug pathway
